A KEGG organism pathway
Organism: Halobaculum rubrum (Prokaryotes > Archaea > Methanobacteriota > Halobaculum)
Derived from the reference map by orthology, which does not show that the pathway is active here.

Reaction sequence 1:
1) L-Glutamate => LysW-L-glutamate. L-Glutamate + alpha-Aminoadipate carrier protein LysW + ATP <=> LysW-L-glutamate + ADP + Orthophosphate (R10929, EC 6.3.2.60). Catalysed by glutamate---[amino group carrier protein] ligase: lysX (K6T25_06300).
2) LysW-L-glutamate => LysW-L-glutamyl 5-phosphate. LysW-L-glutamate + ATP <=> LysW-L-glutamyl 5-phosphate + ADP (R10930, EC 2.7.2.19). Catalysed by [amino group carrier protein]-L-2-aminoadipate/L-glutamate 6-kinase: K6T25_06290.
3) LysW-L-glutamyl 5-phosphate => LysW-L-glutamate 5-semialdehyde. LysW-L-glutamyl 5-phosphate + NADPH + H+ <=> LysW-L-glutamate 5-semialdehyde + NADP+ + Orthophosphate (R10931, EC 1.2.1.106). Catalysed by [amino group carrier protein]-6-phospho-L-2-aminoadipate/5-phospho-L-glutamate reductase: argC (K6T25_06295).
4) LysW-L-glutamate 5-semialdehyde => LysW-L-ornithine. LysW-L-glutamate 5-semialdehyde + L-Glutamate <=> LysW-L-ornithine + 2-Oxoglutarate (R10932, EC 2.6.1.-). Catalysed by [amino-group carrier protein]-gamma-(L-lysyl/L-ornithyl)-L-glutamate aminotransferase: K6T25_06285.
5) LysW-L-ornithine => L-Ornithine. LysW-L-ornithine + H2O <=> L-Ornithine + alpha-Aminoadipate carrier protein LysW (R10933, EC 3.5.1.132). Catalysed by [amino group carrier protein]-lysine/ornithine hydrolase: K6T25_06280.

Reaction sequence 2:
1) Carbamoyl phosphate + L-Ornithine => L-Citrulline. Carbamoyl phosphate + L-Ornithine <=> Orthophosphate + L-Citrulline (R01398, EC 2.1.3.3). Catalysed by ornithine carbamoyltransferase: argF (K6T25_06275).
2) L-Citrulline + L-Aspartate => N-(L-Arginino)succinate. ATP + L-Citrulline + L-Aspartate <=> AMP + Diphosphate + N-(L-Arginino)succinate (R01954, EC 6.3.4.5). Catalysed by argininosuccinate synthase: K6T25_06315.
3) N-(L-Arginino)succinate => L-Arginine + Fumarate. N-(L-Arginino)succinate <=> Fumarate + L-Arginine (R01086, EC 4.3.2.1). Catalysed by argininosuccinate lyase: argH (K6T25_06310).

Reaction sequence 3 (genes listed for only part of it):
1) Ammonia => L-Glutamine. ATP + L-Glutamate + Ammonia <=> ADP + Orthophosphate + L-Glutamine (R00253, EC 6.3.1.2). Catalysed by glutamine synthetase: glnA (K6T25_06040).
2) L-Glutamine => Carbamoyl phosphate. 2 ATP + L-Glutamine + HCO3- + H2O <=> 2 ADP + Orthophosphate + L-Glutamate + Carbamoyl phosphate (R00575, EC 6.3.5.5). Catalysed by carbamoyl-phosphate synthase large subunit: carB (K6T25_02815); carbamoyl-phosphate synthase small subunit: carA (K6T25_08965).
3) Carbamoyl phosphate => L-Citrulline. Reaction R01398 (argF), as in step 1 of reaction sequence 2.
4) L-Citrulline => N-(L-Arginino)succinate. Reaction R01954 (K6T25_06315), as in step 2 of reaction sequence 2.
5) N-(L-Arginino)succinate => L-Arginine. Reaction R01086 (argH), as in step 3 of reaction sequence 2.
6) L-Arginine => CO2 + Ammonia. Reaction R13308. No gene is listed for this step.

Further reactions:
- N-Acetyl-L-citrulline => L-Citrulline. N-Acetyl-L-citrulline + H2O <=> Acetate + L-Citrulline (R09107, EC 3.5.1.16). Catalysed by acetylornithine deacetylase: K6T25_04675, K6T25_08140.
- N-Acetylornithine => L-Ornithine. N-Acetylornithine + H2O <=> Acetate + L-Ornithine (R00669, EC 3.5.1.16). Catalysed by acetylornithine deacetylase: K6T25_04675, K6T25_08140.
- L-Arginine => L-Ornithine + Urea. L-Arginine + H2O <=> L-Ornithine + Urea (R00551, EC 3.5.3.1). Catalysed by arginase: rocF (K6T25_11320).
- L-Glutamate <=> Ammonia. L-Glutamate + NAD+ + H2O <=> 2-Oxoglutarate + Ammonia + NADH + H+ (R00243, EC 1.4.1.3). Catalysed by glutamate dehydrogenase (NAD(P)+): K6T25_11955, K6T25_11960.
- L-Glutamate <=> Ammonia. L-Glutamate + NADP+ + H2O <=> 2-Oxoglutarate + Ammonia + NADPH + H+ (R00248, EC 1.4.1.3). Catalysed by glutamate dehydrogenase (NAD(P)+): K6T25_11955, K6T25_11960.
- L-Glutamine => Ammonia. L-Glutamine + H2O <=> L-Glutamate + Ammonia (R00256, EC 3.5.1.2, 6.3.5.5). Catalysed by carbamoyl-phosphate synthase large subunit: carB; carbamoyl-phosphate synthase small subunit: carA; phosphoribosylformylglycinamidine synthase subunit PurQ / glutaminase: purQ (K6T25_08855).
- 2-Oxoglutarate => L-Glutamate. L-Aspartate + 2-Oxoglutarate <=> Oxaloacetate + L-Glutamate (R00355, EC 2.6.1.1). Catalysed by aspartate aminotransferase: K6T25_05115, K6T25_09875, K6T25_11465, K6T25_05685.

Other genes on the map:
- lysW (K6T25_06305): lysine biosynthesis protein LysW [K05826]

Name of this pathway: Arginine biosynthesis - Halobaculum rubrum
KEGG pathway hrm00220
Class: Metabolism > Amino acid metabolism

Modules complete in this genome:
- Ornithine biosynthesis, mediated by LysW, glutamate => ornithine (M00763)
- Arginine biosynthesis, ornithine => arginine (M00844)
